Organism: Paracidovorax wautersii. Proteins placed by automatic annotation (unreviewed entries).

Sub-pathway: XMP from IMP
Step 1 of 1: IMP dehydrogenase (EC 1.1.1.205). Genes: guaB (SAMN04489711_11814, A0A1I2H2D7)
  IMP + NAD(+) + H2O = XMP + NADH + H(+) [RHEA:11708]

Pathway: XMP biosynthesis via de novo pathway (purine metabolism) in Paracidovorax wautersii.
